Prephenate biosynthesis in Ophiocordyceps camponoti-floridani

Class: Metabolic intermediate biosynthesis. Proteins placed by automatic annotation (unreviewed entries).

Sub-pathway: prephenate from chorismate
Step 1 of 1: chorismate mutase (EC 5.4.99.5). Genes: GQ602_003982 (A0A8H4VDD7)
  chorismate = prephenate [RHEA:13897]
